One subsystem of Hypericibacter-adhaerens (paromita98/RECONSTRUCTION-OF-GENOME-SCALE-METABOLIC-MODEL), a genome-scale metabolic model of Hypericibacter adhaerens: 11 reactions.

- Phosphate + Adenosine ⇌ Adenine + Ribose 1-phosphate in the cytosol. Adenosine:phosphate alpha-D-ribosyltransferase (EC 2.4.2.1), no gene assigned.
- Phosphate + Deoxyadenosine ⇌ Adenine + deoxyribose-1-phosphate in the cytosol. Deoxyadenosine:orthophosphate ribosyltransferase (EC 2.4.2.1), no gene assigned.
- Phosphate + Deoxyguanosine ⇌ Guanine + deoxyribose-1-phosphate in the cytosol. Deoxyguanosine:orthophosphate ribosyltransferase (EC 2.4.2.1), no gene assigned.
- Phosphate + Guanosine ⇌ Ribose 1-phosphate + Guanine in the cytosol. guanosine:phosphate alpha-D-ribosyltransferase (EC 2.4.2.1), no gene assigned.
- Phosphate + Inosine ⇌ Ribose 1-phosphate + HYXN in the cytosol. inosine:phosphate alpha-D-ribosyltransferase (EC 2.4.2.1), no gene assigned.
- Phosphate + Deoxyinosine ⇌ HYXN + deoxyribose-1-phosphate in the cytosol. Deoxyinosine:orthophosphate ribosyltransferase (EC 2.4.2.1), no gene assigned.
- Phosphate + Deoxyuridine ⇌ Uracil + deoxyribose-1-phosphate in the cytosol. deoxyuridine:orthophosphate 2-deoxy-D-ribosyltransferase (EC 2.4.2.1), no gene assigned.
- Phosphate + Nebularine ⇌ Ribose 1-phosphate + Purine in the cytosol. purine-nucleoside:phosphate ribosyltransferase (EC 2.4.2.1), no gene assigned.
- Phosphate + N-Ribosylnicotinamide → H+ + Nicotinamide + Ribose 1-phosphate in the cytosol. N-Ribosylnicotinamide:orthophosphate ribosyltransferase (EC 2.4.2.1), no gene assigned.
- Phosphate + Nicotinate D-ribonucleoside → H+ + Ribose 1-phosphate + Niacin in the cytosol. Nicotinate D-ribonucleoside:orthophosphate ribosyltransferase (EC 2.4.2.1), no gene assigned.
- Phosphate + Xanthosine → Ribose 1-phosphate + XAN in the cytosol. Xanthosine:orthophosphate ribosyltransferase (EC 2.4.2.1), no gene assigned.

Subsystem: arsenic detoxification (mammals)